Organism: Collybiopsis luxurians FD-317 M1. Proteins placed by automatic annotation (unreviewed entries).

Sub-pathway: D-glucuronate from myo-inositol
Step 1 of 1: inositol oxygenase (EC 1.13.99.1). Genes: GYMLUDRAFT_264798 (A0A0D0C8C3)
  myo-inositol + O2 = D-glucuronate + H2O + H(+) [RHEA:23696]

Pathway: myo-inositol degradation into D-glucuronate (polyol metabolism) in Collybiopsis luxurians FD-317 M1.
